Pathway: Flagellar assembly - Idiomarina abyssalis
KEGG pathway iab02040
Organism: Idiomarina abyssalis (Prokaryotes > Bacteria > other Gammaproteobacteria > Idiomarina)
Genes are placed on KEGG's reference pathway by orthology. The organism may not use every step.
Only part of this genome's gene assignments is listed here.
Class: Cellular Processes > Cell motility

Genes:
flgA (K5X84_03320): flagellar basal body P-ring formation protein FlgA [K02386]
flgB (K5X84_03335): flagellar basal-body rod protein FlgB [K02387]
flgC (K5X84_03340): flagellar basal-body rod protein FlgC [K02388]
flgD (K5X84_03345): flagellar basal-body rod modification protein FlgD [K02389]
flgE (K5X84_03350): flagellar hook protein FlgE [K02390]
flgG (K5X84_03360): flagellar basal-body rod protein FlgG [K02392]
flgH (K5X84_03365): flagellar L-ring protein FlgH [K02393]
flgJ (K5X84_03375): peptidoglycan hydrolase FlgJ [K02395]
flgK (K5X84_03380): flagellar hook-associated protein 1 [K02396]
flgL (K5X84_03385): flagellar hook-associated protein 3 FlgL [K02397]
flgM (K5X84_03315): negative regulator of flagellin synthesis FlgM [K02398]
flhA (K5X84_03520): flagellar biosynthesis protein FlhA [K02400]
flhB (K5X84_03070): flagellar biosynthesis protein FlhB [K02401]
fliD (K5X84_03400): flagellar hook-associated protein 2 [K02407]
fliE (K5X84_03000): flagellar hook-basal body complex protein FliE [K02408]
fliF (K5X84_03005): flagellar M-ring protein FliF [K02409]
fliG (K5X84_03010): flagellar motor switch protein FliG [K02410]
fliH (K5X84_03015): flagellar assembly protein FliH [K02411]
fliI (K5X84_03020): flagellar protein export ATPase FliI [K02412; EC 7.4.2.8]
fliJ (K5X84_03025): flagellar protein FliJ [K02413]
fliL (K5X84_01245): flagellar protein FliL [K02415]
fliL (K5X84_03035): flagellar protein FliL [K02415]
fliM (K5X84_03040): flagellar motor switch protein FliM [K02416]
fliN (K5X84_03045): flagellar motor switch protein FliN [K02417]
fliO (K5X84_03050): flagellar protein FliO/FliZ [K02418]
fliP (K5X84_03055): flagellar biosynthesis protein FliP [K02419]
fliQ (K5X84_03060): flagellar biosynthesis protein FliQ [K02420]
fliR (K5X84_03065): flagellar biosynthesis protein FliR [K02421]
fliS (K5X84_03405): flagellar secretion chaperone FliS [K02422]
pomA (K5X84_10045): chemotaxis protein MotA [K02556]
rpoD (K5X84_10390): RNA polymerase primary sigma factor [K03086]
